Glycerolipid metabolism - Aggregatibacter aphrophilus W10433
KEGG pathway aaz00561
Organism: Aggregatibacter aphrophilus W10433 (Prokaryotes > Bacteria > other Gammaproteobacteria > Aggregatibacter)
Derived from the reference map by orthology, which does not show that the pathway is active here.
Class: Metabolism > Lipid metabolism

Reactions
sn-Glycerol 3-phosphate => 1-Acyl-sn-glycerol 3-phosphate. sn-Glycerol 3-phosphate + Acyl-CoA <=> 1-Acyl-sn-glycerol 3-phosphate + CoA (R00851, EC 2.3.1.15). Catalysed by glycerol-3-phosphate O-acyltransferase: ADJ80_00585.
1-Acyl-sn-glycerol 3-phosphate => Phosphatidate. Phosphatidate + CoA <=> 1-Acyl-sn-glycerol 3-phosphate + Acyl-CoA (R02241, EC 2.3.1.51). Catalysed by 1-acyl-sn-glycerol-3-phosphate acyltransferase: ADJ80_05130.
Glycerol => sn-Glycerol 3-phosphate. ATP + Glycerol <=> ADP + sn-Glycerol 3-phosphate (R00847, EC 2.7.1.30). Catalysed by glycerol kinase: glpK (ADJ80_07780).
Acyl phosphate + sn-Glycerol 3-phosphate => 1-Acyl-sn-glycerol 3-phosphate. Acyl phosphate + sn-Glycerol 3-phosphate <=> 1-Acyl-sn-glycerol 3-phosphate + Orthophosphate (R12241, EC 2.3.1.275). Catalysed by acyl phosphate:glycerol-3-phosphate acyltransferase: ADJ80_04455.
1,2-Diacyl-sn-glycerol => Phosphatidate. ATP + 1,2-Diacyl-sn-glycerol <=> ADP + Phosphatidate (R02240, EC 2.7.1.107). Catalysed by diacylglycerol kinase (ATP): ADJ80_01005.
D-Glycerate => 2-Phospho-D-glycerate. D-Glycerate + ATP <=> 2-Phospho-D-glycerate + ADP (R08572, EC 2.7.1.165). Catalysed by glycerate 2-kinase: ADJ80_11110.
Acyl-[acyl-carrier protein] => Acyl phosphate. Acyl-[acyl-carrier protein] + Orthophosphate <=> Acyl phosphate + Acyl-carrier protein (R12240, EC 2.3.1.274). Catalysed by phosphate acyltransferase: ADJ80_00230.
